Pathway: Pinene, camphor and geraniol degradation - Yersinia ruckeri YRB
KEGG pathway yru00907
Organism: Yersinia ruckeri YRB (Prokaryotes > Bacteria > Enterobacteria > Yersinia)
Genes are placed on KEGG's reference pathway by orthology. The organism may not use every step.
Class: Metabolism > Metabolism of terpenoids and polyketides

Reactions
* 7-Methyl-3-oxo-6-octenoyl-CoA => 5-Methylhex-4-enoyl-CoA. 7-Methyl-3-oxo-6-octenoyl-CoA + CoA <=> 5-Methylhex-4-enoyl-CoA + Acetyl-CoA (R08091, EC 2.3.1.16). Catalysed by acetyl-CoA acyltransferase: fadA (BD65_1677), fadI (BD65_901).
* (2E)-5-Methylhexa-2,4-dienoyl-CoA => 3-Hydroxy-5-methylhex-4-enoyl-CoA. (2E)-5-Methylhexa-2,4-dienoyl-CoA + H2O <=> 3-Hydroxy-5-methylhex-4-enoyl-CoA (R08093, EC 4.2.1.17). Catalysed by 3-hydroxyacyl-CoA dehydrogenase / enoyl-CoA hydratase / 3-hydroxybutyryl-CoA epimerase: fadJ (BD65_900); 3-hydroxyacyl-CoA dehydrogenase / enoyl-CoA hydratase / 3-hydroxybutyryl-CoA epimerase / enoyl-CoA isomerase: fadB (BD65_1676).
* 3-Hydroxy-5-methylhex-4-enoyl-CoA => 5-Methyl-3-oxo-4-hexenoyl-CoA. 3-Hydroxy-5-methylhex-4-enoyl-CoA + NAD+ <=> 5-Methyl-3-oxo-4-hexenoyl-CoA + NADH + H+ (R08094, EC 1.1.1.35). Catalysed by 3-hydroxyacyl-CoA dehydrogenase / enoyl-CoA hydratase / 3-hydroxybutyryl-CoA epimerase: fadJ; 3-hydroxyacyl-CoA dehydrogenase / enoyl-CoA hydratase / 3-hydroxybutyryl-CoA epimerase / enoyl-CoA isomerase: fadB.
* 5-Methyl-3-oxo-4-hexenoyl-CoA => 3-Methylcrotonyl-CoA. 5-Methyl-3-oxo-4-hexenoyl-CoA + CoA <=> 3-Methylcrotonyl-CoA + Acetyl-CoA (R08095, EC 2.3.1.16). Catalysed by acetyl-CoA acyltransferase: fadA, fadI.
* cis-2-Methyl-5-isopropylhexa-2,5-dienoyl-CoA => 3-Hydroxy-2,6-dimethyl-5-methylene-heptanoyl-CoA. cis-2-Methyl-5-isopropylhexa-2,5-dienoyl-CoA + H2O <=> 3-Hydroxy-2,6-dimethyl-5-methylene-heptanoyl-CoA (R06411, EC 4.2.1.17). Catalysed by 3-hydroxyacyl-CoA dehydrogenase / enoyl-CoA hydratase / 3-hydroxybutyryl-CoA epimerase: fadJ; 3-hydroxyacyl-CoA dehydrogenase / enoyl-CoA hydratase / 3-hydroxybutyryl-CoA epimerase / enoyl-CoA isomerase: fadB.
* trans-2-Methyl-5-isopropylhexa-2,5-dienoyl-CoA => 3-Hydroxy-2,6-dimethyl-5-methylene-heptanoyl-CoA. trans-2-Methyl-5-isopropylhexa-2,5-dienoyl-CoA + H2O <=> 3-Hydroxy-2,6-dimethyl-5-methylene-heptanoyl-CoA (R06412, EC 4.2.1.17). Catalysed by 3-hydroxyacyl-CoA dehydrogenase / enoyl-CoA hydratase / 3-hydroxybutyryl-CoA epimerase: fadJ; 3-hydroxyacyl-CoA dehydrogenase / enoyl-CoA hydratase / 3-hydroxybutyryl-CoA epimerase / enoyl-CoA isomerase: fadB.
